Pathway: Teichoic acid biosynthesis - Streptomyces longhuiensis
KEGG pathway slon00552
Organism: Streptomyces longhuiensis (Prokaryotes > Bacteria > Actinomycetota > Streptomyces)
Derived from the reference map by orthology, which does not show that the pathway is active here.
Class: Metabolism > Glycan biosynthesis and metabolism

Teichoic acids (TAs) are a class of cell surface glycopolymers found in the cell wall of Gram-positive bacteria. They are anionic polymers consisting of glycerol phosphate (GroP) or ribitol phosphate (RboP) repeat units linked by phosphodiester bonds. There are two types of teichoic acids: wall teichoic acid (WTA), which is attached to peptidoglycan by a disaccharide linkage unit, and lipoteichoic acid (LTA), which is attached to the plasma membrane by the Glc-DAG anchor. The repat units of both WTA and LTA may further be modified by glycosyl residues and/or D-alanine esters, generating structural variations.

Reactions
di-trans,poly-cis-Undecaprenyl diphosphate => di-trans,poly-cis-Undecaprenyl phosphate. di-trans,poly-cis-Undecaprenyl diphosphate + H2O <=> di-trans,poly-cis-Undecaprenyl phosphate + Orthophosphate (R05627, EC 3.6.1.27). Catalysed by undecaprenyl-diphosphatase: LGI35_09790, LGI35_42345; undecaprenyl-diphosphatase: LGI35_22125.
UDP-N-acetyl-D-glucosamine + di-trans,poly-cis-Undecaprenyl phosphate => N-Acetyl-alpha-D-glucosaminyl-diphospho-ditrans,octacis-undecaprenol. UDP-N-acetyl-D-glucosamine + di-trans,poly-cis-Undecaprenyl phosphate <=> N-Acetyl-alpha-D-glucosaminyl-diphospho-ditrans,octacis-undecaprenol + UMP (R12859, EC 2.7.8.33). Catalysed by UDP-GlcNAc:undecaprenyl-phosphate/decaprenyl-phosphate GlcNAc-1-phosphate transferase: LGI35_29445.
CDP-glycerol + 4-O-[(2R)-1-Glycerophospho]-N-acetyl-beta-D-mannosaminyl-(1->4)-N-acetyl-alpha-D-glucosaminyl-diphospho-ditrans,octacis-undecaprenol => PolyGroP-WTA. n CDP-glycerol + 4-O-[(2R)-1-Glycerophospho]-N-acetyl-beta-D-mannosaminyl-(1->4)-N-acetyl-alpha-D-glucosaminyl-diphospho-ditrans,octacis-undecaprenol <=> n CMP + PolyGroP-WTA (R12861, EC 2.7.8.12). Catalysed by CDP-glycerol glycerophosphotransferase: LGI35_19300, LGI35_19305, LGI35_19375.
